L-histidine biosynthesis in Sphingomonas ginkgonis

Class: Amino-acid biosynthesis. Proteins placed by automatic annotation (unreviewed entries).

Sub-pathway: L-histidine from 5-phospho-alpha-D-ribose 1-diphosphate
Step 1 of 9: ATP phosphoribosyltransferase (EC 2.4.2.17). Genes: hisG (HMF7854_00625, A0A3R9X5U8)
  1-(5-phospho-beta-D-ribosyl)-ATP + diphosphate = 5-phospho-alpha-D-ribose 1-diphosphate + ATP [RHEA:18473]
Step 3 of 9: phosphoribosyl-AMP cyclohydrolase (EC 3.5.4.19); phosphoribosyl-ATP diphosphatase (EC 3.6.1.31). Genes: hisI (HMF7854_00595, A0A429V6E1)
  1-(5-phospho-beta-D-ribosyl)-5'-AMP + H2O = 1-(5-phospho-beta-D-ribosyl)-5-[(5-phospho-beta-D-ribosylamino)methylideneamino]imidazole-4-carboxamide [RHEA:20049]
  1-(5-phospho-beta-D-ribosyl)-ATP + H2O = 1-(5-phospho-beta-D-ribosyl)-5'-AMP + diphosphate + H(+) [RHEA:22828]
Step 4 of 9: 1-(5-phosphoribosyl)-5-[(5-phosphoribosylamino)methylideneamino]imidazole-4-carboxamide isomerase (EC 5.3.1.16). Genes: hisA (HMF7854_00605, A0A3R9YGM5)
  1-(5-phospho-beta-D-ribosyl)-5-[(5-phospho-beta-D-ribosylamino)methylideneamino]imidazole-4-carboxamide = 5-[(5-phospho-1-deoxy-D-ribulos-1-ylimino)methylamino]-1-(5-phospho-beta-D-ribosyl)imidazole-4-carboxamide [RHEA:15469]
Step 5 of 9: imidazole glycerol-phosphate synthase (EC 4.3.2.10). Genes: hisF (HMF7854_00600, A0A429V6D4)
  5-[(5-phospho-1-deoxy-D-ribulos-1-ylimino)methylamino]-1-(5-phospho-beta-D-ribosyl)imidazole-4-carboxamide + L-glutamine = D-erythro-1-(imidazol-4-yl)glycerol 3-phosphate + 5-amino-1-(5-phospho-beta-D-ribosyl)imidazole-4-carboxamide + L-glutamate + H(+) [RHEA:24793]
Step 5 of 9: imidazole glycerol-phosphate synthase (EC 4.3.2.10); glutaminase (EC 3.5.1.2). Genes: hisH (HMF7854_00610, A0A3R9YK05)
  5-[(5-phospho-1-deoxy-D-ribulos-1-ylimino)methylamino]-1-(5-phospho-beta-D-ribosyl)imidazole-4-carboxamide + L-glutamine = D-erythro-1-(imidazol-4-yl)glycerol 3-phosphate + 5-amino-1-(5-phospho-beta-D-ribosyl)imidazole-4-carboxamide + L-glutamate + H(+) [RHEA:24793]
  L-glutamine + H2O = L-glutamate + NH4(+) [RHEA:15889]
Step 6 of 9: imidazoleglycerol-phosphate dehydratase (EC 4.2.1.19). Genes: hisB (HMF7854_00615, A0A3R9YKQ9)
  D-erythro-1-(imidazol-4-yl)glycerol 3-phosphate = 3-(imidazol-4-yl)-2-oxopropyl phosphate + H2O [RHEA:11040]
Step 9 of 9: histidinol dehydrogenase (EC 1.1.1.23). Genes: hisD (HMF7854_00620, A0A3S0EK37)
  L-histidinol + 2 NAD(+) + H2O = L-histidine + 2 NADH + 3 H(+) [RHEA:20641]
